Pathway: Fructose and mannose metabolism - Actinomarinicola tropica
KEGG pathway atq00051
Organism: Actinomarinicola tropica (Prokaryotes > Bacteria > Actinomycetota > Actinomarinicola)
Projected from a reference pathway through KEGG orthologs, so not all of it need apply to this organism.
Class: Metabolism > Carbohydrate metabolism

GDP-Man biosynthesis, Fru-6P => GDP-Man (module M01000, complete in this genome):
Step 1: D-Fructose 6-phosphate <=> D-Mannose 6-phosphate. D-Mannose 6-phosphate <=> D-Fructose 6-phosphate (R00772, EC 5.3.1.8). Catalysed by mannose-6-phosphate isomerase: GH723_18035; glucose/mannose-6-phosphate isomerase: GH723_12220.
Step 2: D-Mannose 6-phosphate <=> D-Mannose 1-phosphate (R01818, EC 5.4.2.8). Catalysed by phosphomannomutase: GH723_12230, GH723_13680.
Step 3: D-Mannose 1-phosphate => GDP-mannose. GTP + D-Mannose 1-phosphate <=> Diphosphate + GDP-mannose (R00885, EC 2.7.7.13). Catalysed by mannose-1-phosphate guanylyltransferase: GH723_12335.

GDP-D-Rha biosynthesis, GDP-Man => GDP-D-Rha (module M01018, complete in this genome):
Step 1: GDP-mannose => GDP-4-dehydro-6-deoxy-D-mannose. GDP-mannose <=> GDP-4-dehydro-6-deoxy-D-mannose + H2O (R00888, EC 4.2.1.47). Catalysed by GDPmannose 4,6-dehydratase: gmd (GH723_12305).
Step 2: GDP-4-dehydro-6-deoxy-D-mannose <=> GDP-6-deoxy-D-mannose. GDP-6-deoxy-D-mannose + NAD+ <=> GDP-4-dehydro-6-deoxy-D-mannose + NADH + H+ (R03397, EC 1.1.1.281). Catalysed by GDP-4-dehydro-6-deoxy-D-mannose reductase: GH723_12295. Alternatively: GDP-6-deoxy-D-mannose + NADP+ <=> GDP-4-dehydro-6-deoxy-D-mannose + NADPH + H+ (R03399, EC 1.1.1.281). Catalysed by GDP-4-dehydro-6-deoxy-D-mannose reductase: GH723_12295.

Further reactions:
D-Fructose 6-phosphate => D-Fructose 1,6-bisphosphate. ATP + D-Fructose 6-phosphate <=> ADP + D-Fructose 1,6-bisphosphate (R00756, EC 2.7.1.11). Catalysed by ATP-dependent phosphofructokinase / diphosphate-dependent phosphofructokinase: GH723_10950.
D-Fructose 1,6-bisphosphate => D-Fructose 6-phosphate. D-Fructose 1,6-bisphosphate + H2O <=> D-Fructose 6-phosphate + Orthophosphate (R00762, EC 3.1.3.11). Catalysed by fructose-1,6-bisphosphatase II: glpX (GH723_05525).
D-Fructose 6-phosphate <=> D-Fructose 1,6-bisphosphate. Diphosphate + D-Fructose 6-phosphate <=> Orthophosphate + D-Fructose 1,6-bisphosphate (R00764, EC 2.7.1.90). Catalysed by ATP-dependent phosphofructokinase / diphosphate-dependent phosphofructokinase: GH723_10950.
D-Fructose 1,6-bisphosphate <=> D-Glyceraldehyde 3-phosphate. D-Fructose 1,6-bisphosphate <=> Glycerone phosphate + D-Glyceraldehyde 3-phosphate (R01068, EC 4.1.2.13). Catalysed by fructose-bisphosphate aldolase, class I: GH723_14035.
D-Glyceraldehyde 3-phosphate <=> Glycerone phosphate (R01015, EC 5.3.1.1). Catalysed by triosephosphate isomerase (TIM): GH723_10285.
D-Fructose 1-phosphate <=> Glycerone phosphate + D-Glyceraldehyde (R02568, EC 4.1.2.13). Catalysed by fructose-bisphosphate aldolase, class I: GH723_14035.
D-Allose 6-phosphate <=> D-Allulose 6-phosphate (R09030, EC 5.3.1.6). Catalysed by ribose 5-phosphate isomerase B: rpiB (GH723_05435), GH723_06275.

Modules complete in this genome:
GDP-Man biosynthesis, Fru-6P => GDP-Man (M01000)
GDP-D-Rha biosynthesis, GDP-Man => GDP-D-Rha (M01018)
